A KEGG organism pathway
Organism: Apirhabdus apintestini (Prokaryotes > Bacteria > Enterobacteria > Apirhabdus)
Derived from the reference map by orthology, which does not show that the pathway is active here.
Only part of this genome's gene assignments is listed here.

## Interactions and regulation (reference wiring, genes placed by orthology)
* Key: -> activation, -| inhibition, => induced expression, =| repressed expression, --- binding, -+- dissociation, ..> indirect effect, -/- lost interaction, ... state change.
* Orthophosphate is linked to pstA (relation type not given)
* Spermidine/Putrescine is linked to potD (relation type not given)
* Heme is linked to ccmB (relation type not given)
* Betaine/Choline/L-Proline is linked to proW (relation type not given)
* Betaine/Choline/L-Proline is linked to osmV (relation type not given)
* Dipeptide/Heme/5-Aminolevulinate is linked to dppF (relation type not given)
* Phospholipid is linked to the complex of mlaD + mlaB (relation type not given)
* Vitamin B12 is linked to btuD (relation type not given)
* Methyl beta-D-galactoside is linked to mglC (relation type not given)
* AI-2/D-Ribose/D-Xylose is linked to rbsB (relation type not given)

## Genes
* proW (QNH14_14950): glycine betaine/proline transport system permease protein [K02001]
* pstA (QNH14_20930): phosphate transport system permease protein [K02038]
* mlaD (QNH14_18595): phospholipid/cholesterol/gamma-HCH transport system substrate-binding protein [K02067]
* ccmB (QNH14_05425): heme exporter protein B [K02194]
* ccmD (QNH14_05435): heme exporter protein D [K02196]
* osmV (QNH14_08800): osmoprotectant transport system ATP-binding protein [K05847; EC 7.6.2.9]
* btuD (QNH14_08270): vitamin B12 transport system ATP-binding protein [K06074; EC 7.6.2.8]
* mlaB (QNH14_18605): phospholipid transport system transporter-binding protein [K07122]
* rbsB (QNH14_20670): ribose transport system substrate-binding protein [K10439]
* mglC (QNH14_06195): methyl-galactoside transport system permease protein [K10541]
* potD (QNH14_09995): spermidine/putrescine transport system substrate-binding protein [K11069]
* dppF (QNH14_21750): dipeptide transport system ATP-binding protein [K12372]
* QNH14_06025: microcin C ABC transporter permease [K13895]
* sapD (QNH14_09515): cationic peptide transport system ATP-binding protein [K19229]
* sapF (QNH14_09520): cationic peptide transport system ATP-binding protein [K19230]

Name of this pathway: ABC transporters - Apirhabdus apintestini
KEGG pathway aapt02010
Class: Environmental Information Processing > Membrane transport

The ATP-binding cassette (ABC) transporters form one of the largest known protein families, and are widespread in bacteria, archaea, and eukaryotes. They couple ATP hydrolysis to active transport of a wide variety of substrates such as ions, sugars, lipids, sterols, peptides, proteins, and drugs. The structure of a prokaryotic ABC transporter usually consists of three components; typically two integral membrane proteins each having six transmembrane segments, two peripheral proteins that bind and hydrolyze ATP, and a periplasmic (or lipoprotein) substrate-binding protein. Many of the genes for the three components form operons as in fact observed in many bacterial and archaeal genomes. On the other hand, in a typical eukaryotic ABC transporter, the membrane spanning protein and the ATP-binding protein are fused, forming a multi-domain protein with the membrane-spanning domain (MSD) and the nucleotide-binding domain (NBD).
